Lanosterol biosynthesis in Leishmania tarentolae

Class: Terpene metabolism. Proteins placed by automatic annotation (unreviewed entries).

Sub-pathway: lanosterol from farnesyl diphosphate
Step 1 of 3: squalene synthase (EC 2.5.1.21). Genes: LtaPh_3134300 (A0A640KNI8)
  2 (2E,6E)-farnesyl diphosphate + NADH + H(+) = squalene + 2 diphosphate + NAD(+) [RHEA:32299]
  2 (2E,6E)-farnesyl diphosphate + NADPH + H(+) = squalene + 2 diphosphate + NADP(+) [RHEA:32295]
Step 2 of 3: squalene monooxygenase (EC 1.14.14.17). Genes: LtaPh_1314800 (A0A640KBQ9)
  squalene + reduced [NADPH--hemoprotein reductase] + O2 = (S)-2,3-epoxysqualene + oxidized [NADPH--hemoprotein reductase] + H2O + H(+) [RHEA:25282]
